# Protein biosynthesis > ribosome biogenesis > small ribosomal subunit (SSU) > SSU processome > pre-40S ribosomal subunit nuclear assembly > UtpB module > assembly factor (PWP2/UTP1)

Organism: Triticum dicoccoides
Source: MapMan bin assignment (PLAZA 5.0)

Genes assigned to this bin (2):
- LOC119287313 (periodic tryptophan protein 2-like)
- LOC119349028 (periodic tryptophan protein 2-like)

Identifier: 17.1.3.2.1.3.5
Parent bin: Protein biosynthesis > ribosome biogenesis > small ribosomal subunit (SSU) > SSU processome > pre-40S ribosomal subunit nuclear assembly > UtpB module
